S-adenosyl-L-methionine biosynthesis in Pseudomonas saponiphila

Class: Amino-acid biosynthesis. Proteins placed by automatic annotation (unreviewed entries).

Sub-pathway: S-adenosyl-L-methionine from L-methionine
Step 1 of 1: methionine adenosyltransferase (EC 2.5.1.6). Genes: metK (SAMN05216178_0214, A0A1H4J9A0)
  L-methionine + ATP + H2O = S-adenosyl-L-methionine + phosphate + diphosphate [RHEA:21080]
